Organism: Homo sapiens

Predicted complexes listed under this subunit:
1. [this subunit], MYDGF [hu.MAP3]
2. [this subunit], MYDGF, CNPY2 [hu.MAP3]

Subunit: PDIA5